Vibrio cholerae CRC1106
=======================

Carbohydrate-active enzymes of this genome, by CAZy family (locus or protein name [GenBank protein]).
Taxonomy ID: 666
Lineage: cellular organisms; Bacteria; Pseudomonadati; Pseudomonadota; Gammaproteobacteria; Vibrionales; Vibrionaceae; Vibrio
Glycoside Hydrolases (GH) in 37 proteins; GlycosylTransferases (GT) in 22 proteins; Polysaccharide Lyases (PL) in 1 proteins; Carbohydrate Esterases (CE) in 5 proteins; Auxiliary Activitys (AA) in 2 proteins; Carbohydrate-Binding Modules (CBM) in 18 proteins

GH1
  ASZ81_01557 [APF56701.1]
GH2
  ASZ81_02359 [APF57480.1]
GH3
  ASZ81_00729 [APF55887.1]
GH4
  ASZ81_01299 [APF56443.1]
GH9
  ASZ81_00650 [APF55810.1]
GH13
  ASZ81_03729 [APF58815.1]
  ASZ81_00936 [APF56089.1]
  ASZ81_02714 [APF57827.1]
  ASZ81_03053 [APF58143.1]
GH18+CBM5
  ASZ81_02834 [APF57924.1]
  ASZ81_01094 [APF56242.1]
GH19+CBM5
  ASZ81_00803 [APF55956.1]
GH20
  ASZ81_00648 [APF55808.1]
  ASZ81_02250 [APF57372.1]
GH23
  ASZ81_00736 [APF55894.1]
  ASZ81_00478 [APF55647.1]
  ASZ81_00896 [APF56049.1]
GH23+CBM50+CBM50+CBM50
  ASZ81_02270 [APF57391.1]
GH24
  ASZ81_02191 [APF57313.1]
GH32
  ASZ81_03526 [APF58615.1]
GH36
  ASZ81_01686 (fragment) [APF56828.1]
  ASZ81_01685 (fragment) [APF56827.1]
GH73
  ASZ81_02225 [APF57347.1]
GH77
  ASZ81_02822 [APF57912.1]
GH94
  ASZ81_00647 [APF55807.1]
GH102
  ASZ81_02341 [APF57462.1]
GH103
  ASZ81_01938 [APF57078.1]
GH186
  ASZ81_01303 [APF56447.1]
GHnc
  ASZ81_01436 [APF56580.1]
  ASZ81_03057 [APF58147.1]
  ASZ81_01997 [APF57137.1]
  ASZ81_00974 [APF56123.1]
GT1
  ASZ81_02501 [APF57622.1]
GT2
  ASZ81_00227 [APF55435.1]
  ASZ81_01302 [APF56446.1]
GT4
  ASZ81_00258 [APF55466.1]
  ASZ81_00952 [APF56101.1]
  ASZ81_00947 [APF56096.1]
GT4+CE4
  ASZ81_00241 [APF55449.1]
GT5
  ASZ81_01722 [APF56864.1]
GT9
  ASZ81_00226 [APF55434.1]
  ASZ81_00228 [APF55436.1]
  ASZ81_00238 [APF55446.1]
GT19
  ASZ81_02279 [APF57400.1]
GT26
  ASZ81_00954 [APF56103.1]
GT28
  ASZ81_02420 [APF57541.1]
GT30
  ASZ81_00235 [APF55443.1]
GT32
  ASZ81_00236 [APF55444.1]
GT35
  ASZ81_02821 [APF57911.1]
GT51
  ASZ81_00637 [APF55797.1]
  ASZ81_02651 [APF57764.1]
GT119
  ASZ81_02421 [APF57542.1]
  ASZ81_00975 [APF56124.1]
GT121
  ASZ81_00239 [APF55447.1]
PLnc
  ASZ81_00956 [APF56105.1]
CE4+CBM12+CBM12
  ASZ81_01295 [APF56439.1]
CE9
  ASZ81_01018 [APF56167.1]
  ASZ81_01774 [APF56915.1]
CE11
  ASZ81_02415 [APF57536.1]
AA10+CBM5
  ASZ81_02941 [APF58031.1]
AA10+CBM73
  ASZ81_03681 [APF58767.1]
CBM5+CBM73+GH18
  ASZ81_01935 [APF57075.1]
CBM5+GH18
  ASZ81_03566 [APF58655.1]
CBM40+GH33+CBMnc+GH33
  ASZ81_01775 [APF56916.1]
CBM41+CBM41
  ASZ81_02713 [APF57826.1]
CBM48+GH13
  ASZ81_03890 [APF58976.1]
  ASZ81_02823 [APF57913.1]
CBM50
  ASZ81_00568 [APF55736.1]
  ASZ81_00045 [APF55269.1]
CBM50+CBM50+CBM50
  ASZ81_00356 [APF55546.1]